Organism: Nocardia asteroides NBRC 15531. Proteins placed by automatic annotation (unreviewed entries).

Member: coproporphyrin ferrochelatase (EC 4.99.1.9). Genes: hemH (NCAST_19_00080, U5EA51)
  Fe-coproporphyrin III + 2 H(+) = coproporphyrin III + Fe(2+) [RHEA:49572]

Pathway: protoheme biosynthesis (porphyrin-containing compound metabolism) in Nocardia asteroides NBRC 15531.
